Organism: Rouxiella badensis. Proteins placed by automatic annotation (unreviewed entries).

Sub-pathway: L-seryl-tRNA(Sec) from L-serine and tRNA(Sec)
Step 1 of 1: serine--tRNA ligase (EC 6.1.1.11). Genes: serS (BS640_13520, A0A1X0WDZ8)
  tRNA(Sec) + L-serine + ATP = L-seryl-tRNA(Sec) + AMP + diphosphate + H(+) [RHEA:42580]
  tRNA(Ser) + L-serine + ATP = L-seryl-tRNA(Ser) + AMP + diphosphate + H(+) [RHEA:12292]

Pathway: selenocysteinyl-tRNA(Sec) biosynthesis (aminoacyl-trna biosynthesis) in Rouxiella badensis.
